L-proline biosynthesis in Shewanella maritima

Class: Amino-acid biosynthesis. Proteins placed by automatic annotation (unreviewed entries).

Sub-pathway: L-glutamate 5-semialdehyde from L-glutamate
Step 1 of 2: glutamate 5-kinase (EC 2.7.2.11). Genes: proB (EXU30_05570, A0A411PF62)
  L-glutamate + ATP = L-glutamyl 5-phosphate + ADP [RHEA:14877]
Step 2 of 2: glutamate-5-semialdehyde dehydrogenase (EC 1.2.1.41). Genes: proA (EXU30_05565, A0A411PFG3)
  L-glutamate 5-semialdehyde + phosphate + NADP(+) = L-glutamyl 5-phosphate + NADPH + H(+) [RHEA:19541]

Sub-pathway: L-proline from L-glutamate 5-semialdehyde
Step 1 of 1: pyrroline-5-carboxylate reductase (EC 1.5.1.2). Genes: proC (EXU30_03675, A0A411PEH7)
  L-proline + NADP(+) = (S)-1-pyrroline-5-carboxylate + NADPH + 2 H(+) [RHEA:14109]
  L-proline + NAD(+) = (S)-1-pyrroline-5-carboxylate + NADH + 2 H(+) [RHEA:14105]
